# DNA damage response > nonhomologous end-joining (NHEJ) repair > KU-helicase-associated DNA exonuclease (WEX)

Organism: Davidia involucrata
Source: MapMan bin assignment (PLAZA 5.0)

Genes assigned to this bin (1):
- Dinv38173

Identifier: 14.4.2
Parent bin: DNA damage response > nonhomologous end-joining (NHEJ) repair
